# Amino acid metabolism > biosynthesis > aspartate family > aspartate-derived amino acids > threonine

Organism: Zoysia japonica ssp. nagirizaki
Source: MapMan bin assignment (PLAZA 5.0)

Amino acid metabolism > biosynthesis > aspartate family > aspartate-derived amino acids > threonine > threonine synthase (5):
- Zjn_sc00011.1.g00660.1.am.mk
- Zjn_sc00029.1.g03080.1.sm.mk
- Zjn_sc00029.1.g03060.1.sm.mk
- Zjn_sc00027.1.g02730.1.sm.mk
- Zjn_sc00012.1.g02530.1.sm.mk

Identifier: 4.1.2.2.7
Parent bin: Amino acid metabolism > biosynthesis > aspartate family > aspartate-derived amino acids
Child terms with annotated genes: Amino acid metabolism > biosynthesis > aspartate family > aspartate-derived amino acids > threonine > threonine synthase (5)
